MapMan bin: Vesicle trafficking > endocytic trafficking > Retromer-mediated protein recycling > BLOC-1 regulatory complex > component BLOS2
Species: Solanum tuberosum
Database: MapMan bin assignment (PLAZA 5.0)
Identifier: 22.4.2.4.2
Parent bin: Vesicle trafficking > endocytic trafficking > Retromer-mediated protein recycling > BLOC-1 regulatory complex

Genes assigned to this bin (1):
- LOC102597835 (biogenesis of lysosome-related organelles complex 1 subunit 2)
